Phytyl-PP biosynthesis

Organism: Setaria viridis
Source: Plant Reactome R-SVI-1119602; GO: phytyl diphosphate biosynthetic process (GO:0033521)

Inferred computationally, by protein orthology, from the curated rice pathway; names of forms and residue numbers follow that pathway's proteins.

Part of: Secondary metabolism

Steps in order:

1. geranylgeranyl diphosphate+NADPH->dihydrogeranylgeranyl-PP+NADP+
Reaction: geranylgeranyl diphosphate + NADPH => dihydrogeranylgeranyl-PP + NADP+
Takes place in: plastid stroma
Catalyst: LOC117837921, oxidoreductase activity, acting on the CH-CH group of donors, NAD or NADP as acceptor (EC 1.3.1)
Where:
  geranylgeranyl diphosphate = 2-trans,6-trans,10-trans-geranylgeranyl diphosphate
Next: step 2

2. dihydrogeranylgeranyl-PP+NADPH->tetrahydrogeranylgeranyl-PP+NADP+
Reaction: NADPH + dihydrogeranylgeranyl-PP => tetrahydrogeranylgeranyl-PP + NADP+
Takes place in: plastid stroma
Catalyst: LOC117837921, oxidoreductase activity, acting on the CH-CH group of donors, NAD or NADP as acceptor (EC 1.3.1)
Next: step 3

3. tetrahydrogeranylgeranyl-PP+NADPH->phytyl-PP+NADP+
Reaction: tetrahydrogeranylgeranyl-PP + NADPH => phytyl-PP + NADP+
Takes place in: plastid stroma
Catalyst: LOC117837921, oxidoreductase activity, acting on the CH-CH group of donors, NAD or NADP as acceptor (EC 1.3.1)
Where:
  phytyl-PP = (E)-3,7,11,15-tetramethylhexadec-2-en-1-yl diphosphate

Members (1): LOC117837921